Mismatch repair - Campylobacter devanensis
KEGG pathway cdev03430
Organism: Campylobacter devanensis (Prokaryotes > Bacteria > Campylobacterota > Campylobacter)
Genes are placed on KEGG's reference pathway by orthology. The organism may not use every step.
Class: Genetic Information Processing > Replication and repair

Genes:
  ligA (CIGN_0762): DNA ligase (NAD+) [K01972; EC 6.5.1.2]
  dnaE (CIGN_1270): DNA polymerase III subunit alpha [K02337; EC 2.7.7.7]
  dnaN (CIGN_0002): DNA polymerase III subunit beta [K02338; EC 2.7.7.7]
  holA (CIGN_0913): DNA polymerase III subunit delta [K02340; EC 2.7.7.7]
  holB (CIGN_0760): DNA polymerase III subunit delta' [K02341; EC 2.7.7.7]
  dnaQ (CIGN_0851): DNA polymerase III subunit epsilon [K02342; EC 2.7.7.7]
  dnaX (CIGN_1378): DNA polymerase III subunit gamma/tau [K02343; EC 2.7.7.7]
  ssb (CIGN_0915): single-strand DNA-binding protein [K03111]
  xseA (CIGN_1259): exodeoxyribonuclease VII large subunit [K03601; EC 3.1.11.6]
  xseB (CIGN_1069): exodeoxyribonuclease VII small subunit [K03602; EC 3.1.11.6]
  CIGN_0797: ATP-dependent DNA helicase UvrD/PcrA/SRS2 [K03657; EC 5.6.2.4]
  rep (CIGN_0887): ATP-dependent DNA helicase UvrD/PcrA/SRS2 [K03657; EC 5.6.2.4]
  CIGN_1271: DNA adenine methylase [K06223; EC 2.1.1.72]
  mutS2 (CIGN_1002): DNA mismatch repair protein MutS2 [K07456]
  recJ (CIGN_0230): single-stranded-DNA-specific exonuclease [K07462; EC 3.1.-.-]
